Butanoate metabolism - Pasteurella aerogenes
KEGG pathway paet00650
Organism: Pasteurella aerogenes (Prokaryotes > Bacteria > other Gammaproteobacteria > unclassified Pasteurellaceae)
Projected from a reference pathway through KEGG orthologs, so not all of it need apply to this organism.
Class: Metabolism > Carbohydrate metabolism

## Reactions
- Succinate <=> Fumarate. Quinone + Succinate <=> Hydroquinone + Fumarate (R02164, EC 1.3.5.1). Catalysed by succinate dehydrogenase flavoprotein subunit: frdA (NCTC13378_00423); succinate dehydrogenase iron-sulfur subunit: frdB (NCTC13378_00422); succinate dehydrogenase subunit C: frdC (NCTC13378_00421).
- Butanal => Butanoyl-CoA. Butanal + CoA + NAD+ <=> Butanoyl-CoA + NADH + H+ (R01172, EC 1.2.1.10). Catalysed by acetaldehyde dehydrogenase / alcohol dehydrogenase: adhE_1 (NCTC13378_01777).
- Glutaconyl-1-CoA => Crotonoyl-CoA. Glutaconyl-1-CoA <=> Crotonoyl-CoA + CO2 (R03028, EC 1.3.8.6, 7.2.4.5). Catalysed by carboxybiotin decarboxylase: oadB (NCTC13378_01917).
